Entner-Doudoroff pathway in Pararhodobacter aggregans

Class: Carbohydrate metabolism. Proteins placed by automatic annotation (unreviewed entries).

Member: phosphogluconate dehydratase (EC 4.2.1.12). Genes: edd (DDE23_15745, A0A2T7UPP4)
  6-phospho-D-gluconate = 2-dehydro-3-deoxy-6-phospho-D-gluconate + H2O [RHEA:17277]
